Homologous recombination - Leuconostoc lactis
KEGG pathway llf03440
Organism: Leuconostoc lactis (Prokaryotes > Bacteria > Bacilli > Leuconostoc)
Derived from the reference map by orthology, which does not show that the pathway is active here.
Class: Genetic Information Processing > Replication and repair

Homologous recombination (HR) is essential for the accurate repair of DNA double-strand breaks (DSBs), potentially lethal lesions. HR takes place in the late S-G2 phase of the cell cycle and involves the generation of a single-stranded region of DNA, followed by strand invasion, formation of a Holliday junction, DNA synthesis using the intact strand as a template, branch migration and resolution. It is investigated that RecA/Rad51 family proteins play a central role. The breast cancer susceptibility protein Brca2 and the RecQ helicase BLM (Bloom syndrome mutated) are tumor suppressors that maintain genome integrity, at least in part, through HR.

## Genes
BCR17_06665: single-stranded-DNA-specific exonuclease RecJ [K07462; EC 3.1.-.-]
BCR17_00370: single-stranded DNA-binding protein [K03111]
BCR17_03340: single-stranded DNA-binding protein [K03111]
BCR17_03945: DNA replication/repair protein RecF [K03629]
BCR17_00515: DNA repair protein RecO [K03584]
BCR17_05140: recombination protein RecR [K06187]
BCR17_06300: recombinase RecA [K03553]
BCR17_06930: DNA polymerase I [K02335; EC 2.7.7.7]
BCR17_06480: Holliday junction DNA helicase RuvA [K03550]
BCR17_06465: Holliday junction DNA helicase RuvB [K03551; EC 5.6.2.4]
BCR17_06055: ATP-dependent DNA helicase RecG [K03655; EC 5.6.2.4]
BCR17_00960: AAA family ATPase [K03581; EC 3.1.11.5]
BCR17_00550: DNA polymerase III subunit alpha [K02337; EC 2.7.7.7]
BCR17_00995: PolC-type DNA polymerase III [K03763; EC 2.7.7.7]
BCR17_03955: DNA polymerase III subunit beta [K02338; EC 2.7.7.7]
BCR17_05135: DNA polymerase III subunit gamma/tau [K02343; EC 2.7.7.7]
BCR17_05820: DNA polymerase III subunit delta [K02340; EC 2.7.7.7]
BCR17_05160: DNA polymerase III subunit delta [K02341; EC 2.7.7.7]
BCR17_01645: exonuclease [K02342; EC 2.7.7.7]
BCR17_01590: primosomal protein N' [K04066; EC 5.6.2.4]
